FAD biosynthesis in Helicobacter mehlei

Class: Cofactor biosynthesis. Proteins placed by automatic annotation (unreviewed entries).

Sub-pathway: FAD from FMN
Step 1 of 1: FAD synthase (EC 2.7.7.2); riboflavin kinase (EC 2.7.1.26). Genes: FNE76_04360 (A0A553UWH9)
  FMN + ATP + H(+) = FAD + diphosphate [RHEA:17237]
  riboflavin + ATP = FMN + ADP + H(+) [RHEA:14357]
